Tetrahydrofolate interconversion in Methanothrix soehngenii GP6

Class: One-carbon metabolism. Proteins placed by automatic annotation (unreviewed entries).

Member: glycine hydroxymethyltransferase (EC 2.1.2.1). Genes: glyA (MCON_0223, F4BV51)
  (6R)-5,10-methylene-5,6,7,8-tetrahydrofolate + glycine + H2O = (6S)-5,6,7,8-tetrahydrofolate + L-serine [RHEA:15481]
Member: methenyltetrahydrofolate cyclohydrolase (EC 3.5.4.9); methylenetetrahydrofolate dehydrogenase (NADP(+)) (EC 1.5.1.5). Genes: folD (MCON_0224, F4BV52)
  (6R)-5,10-methenyltetrahydrofolate + H2O = (6R)-10-formyltetrahydrofolate + H(+) [RHEA:23700]
  (6R)-5,10-methylene-5,6,7,8-tetrahydrofolate + NADP(+) = (6R)-5,10-methenyltetrahydrofolate + NADPH [RHEA:22812]
